Organism: Pseudomonas tritici. Proteins placed by automatic annotation (unreviewed entries).

Sub-pathway: carbamoyl phosphate from L-arginine
Step 1 of 2: arginine deiminase (EC 3.5.3.6). Genes: arcA (HU722_0023325, A0A8H9YMP5)
  L-arginine + H2O = L-citrulline + NH4(+) [RHEA:19597]

Pathway: L-arginine degradation via ADI pathway (amino-acid degradation) in Pseudomonas tritici.
